EMBL GEMs Corynebacterium crudilactis JZ16: Methionine Metabolism
Organism: Corynebacterium crudilactis JZ16
12 reactions and 11 genes.
The model file names no subsystems; reactions are grouped by the subsystem or pathway that their identifiers have in BiGG, VMH, KEGG or MetaCyc, so a group may be only a fragment of its pathway.

- Acetyl-CoA + L-Homoserine ⇌ CoA + O Acetyl L homoserine in the cytosol. Homoserine O trans acetylase (EC 2.3.1.31), encoded by WP_066564782.1.
- L-Cysteine + O Acetyl L homoserine → Acetate + L-Cystathionine + H+ in the cytosol. Metb1 (EC 2.5.1.48), no gene assigned.
- L-Cystathionine + H2O → L-Homocysteine + Ammonium + Pyruvate in the cytosol. Cystathionine b-lyase (EC 4.4.1.8), encoded by WP_066564786.1.
- S-Adenosyl-L-homocysteine + H2O ⇌ Adenosine + L-Homocysteine in the cytosol. Adenosylhomocysteinase (EC 3.3.1.1), encoded by WP_066564908.1.
- S-Adenosyl-L-methionine + L-Homocysteine → S-Adenosyl-L-homocysteine + H+ + L-Methionine in the cytosol. Homocysteine S-methyltransferase (EC 2.1.1.10), encoded by WP_066564260.1.
- S-Adenosyl-L-homocysteine + H2O → Adenine + S-Ribosyl-L-homocysteine in the cytosol. S-adenosylhomocysteine nucleosidase (EC 3.2.2.9), encoded by WP_066568431.1.
- ATP + H2O + L-Methionine → S-Adenosyl-L-methionine + Phosphate + Diphosphate in the cytosol. Methionine adenosyltransferase (EC 2.5.1.6), encoded by WP_066565861.1.
- Hydrogen peroxide + L-Methionine → H2O + L-Methionine Sulfoxide in the cytosol. Methionine oxidation (spontaneous), spontaneous (no gene).
- L-Methionine Sulfoxide + Reduced thioredoxin → H2O + L-Methionine + Oxidized thioredoxin in the cytosol. L-methionine-S-oxide reductase (EC 1.8.4.14), encoded by WP_066568890.1 and WP_066568991.1.
- Hydrogen peroxide + L-Methionine → H2O + L-methionine-R-sulfoxide in the cytosol. Methionine oxidation 2 (spontaneous), spontaneous (no gene).
- L-methionine-R-sulfoxide + Reduced thioredoxin → H2O + L-Methionine + Oxidized thioredoxin in the cytosol. L-methionine-R-sulfoxide reductase (EC 1.8.4.14), encoded by WP_066566007.1.
- 5-Methyltetrahydrofolate + L-Homocysteine → H+ + L-Methionine + 5,6,7,8-Tetrahydrofolate in the cytosol. Methionine synthase (EC 2.1.1.13), encoded by WP_066565701.1 or WP_066566628.1.

Genes: WP_066564908.1, WP_066568431.1, WP_066564786.1, WP_066564260.1, WP_066564782.1, WP_066565861.1, WP_066565701.1, WP_066566628.1, WP_066568890.1, WP_066568991.1, WP_066566007.1